Tyrosine, Tryptophan, and Phenylalanine Metabolism in Acidithrix ferrooxidans Py F3
Subsystem of EMBL GEMs Acidithrix ferrooxidans Py F3, a genome-scale metabolic model of Acidithrix ferrooxidans Py F3. It holds 19 reactions and 22 genes.
The model file names no subsystems; reactions are grouped by the subsystem or pathway that their identifiers have in BiGG, VMH, KEGG or MetaCyc, so a group may be only a fragment of its pathway.

reaction | equation | compartment | EC | gene rule | PMID
3-deoxy-D-arabino-heptulosonate 7-phosphate synthetase | D-Erythrose 4-phosphate + H2O + Phosphoenolpyruvate -> 2-Dehydro-3-deoxy-D-arabino-heptonate 7-phosphate + Phosphate | cytosol | 2.5.1.54 | WP_052604084.1 | -
3-dehydroquinate synthase | 2-Dehydro-3-deoxy-D-arabino-heptonate 7-phosphate -> 3-Dehydroquinate + Phosphate | cytosol | 4.2.3.4 | WP_052605967.1 | -
3-dehydroquinate dehydratase, irreversible | 3-Dehydroquinate -> 3-Dehydroshikimate + H2O | cytosol | 4.2.1.10 | WP_052605410.1 | -
Shikimate dehydrogenase | 3-Dehydroshikimate + H+ + NADPH <-> NADP+ + Shikimate | cytosol | 1.1.1.282 | WP_052604153.1 | -
Shikimate kinase | ATP + Shikimate -> ADP + H+ + Shikimate 5-phosphate | cytosol | 2.7.1.71 | - | -
3-phosphoshikimate 1-carboxyvinyltransferase | Phosphoenolpyruvate + Shikimate 5-phosphate <-> 5-O-(1-Carboxyvinyl)-3-phosphoshikimate + Phosphate | cytosol | 2.5.1.19 | WP_052604605.1 or WP_052605671.1 | -
Chorismate synthase | 5-O-(1-Carboxyvinyl)-3-phosphoshikimate -> Chorismate + Phosphate | cytosol | 4.2.3.5 | WP_052606007.1 | -
Anthranilate synthase | Chorismate + L-Glutamine -> Anthranilate + L-Glutamate + H+ + Pyruvate | cytosol | 4.1.3.27 | WP_052604453.1 or WP_052604784.1 or (WP_052604453.1 and WP_052606522.1) | -
Anthranilate phosphoribosyltransferase | Anthranilate + 5-Phospho-alpha-D-ribose 1-diphosphate -> Diphosphate + N-(5-Phospho-D-ribosyl)anthranilate | cytosol | 2.4.2.18 | WP_052604453.1 or WP_052605603.1 | -
Phosphoribosylanthranilate isomerase (irreversible) | N-(5-Phospho-D-ribosyl)anthranilate -> 1-(2-Carboxyphenylamino)-1-deoxy-D-ribulose 5-phosphate | cytosol | 5.3.1.24 | WP_082058645.1 | -
Indole-3-glycerol-phosphate synthase | 1-(2-Carboxyphenylamino)-1-deoxy-D-ribulose 5-phosphate + H+ -> C'-(3-Indolyl)-glycerol 3-phosphate + CO2 + H2O | cytosol | 4.1.1.48 | WP_052605699.1 | -
Tryptophan synthase (indoleglycerol phosphate) | C'-(3-Indolyl)-glycerol 3-phosphate + L-Serine -> Glyceraldehyde 3-phosphate + H2O + L-Tryptophan | cytosol | 4.2.1.20 | WP_052605700.1 and WP_082058650.1 | -
Tryptophanase (L-tryptophan) | H2O + L-Tryptophan <-> Indole + Ammonium + Pyruvate | cytosol | 4.1.99.1 | WP_052603920.1 | -
Tryptophan synthase (indole) | Indole + L-Serine -> H2O + L-Tryptophan | cytosol | 4.2.1.20 | WP_052605700.1 | -
Phenylalanine transaminase | 2-Oxoglutarate + L-Phenylalanine <-> L-Glutamate + Phenylpyruvate | cytosol | 2.6.1.9 | WP_052603891.1 or WP_052604588.1 or WP_052604594.1 or WP_052606509.1 | -
Tyrosine transaminase | 2-Oxoglutarate + L-Tyrosine <-> 3-(4-Hydroxyphenyl)pyruvate + L-Glutamate | cytosol | 2.6.1.1, 2.6.1.5, 2.6.1.57 | WP_052603891.1 or WP_052604594.1 or WP_052606509.1 | -
Chorismate mutase | Chorismate -> Prephenate | cytosol | 5.4.99.5 | WP_052604436.1 or WP_052605670.1 | -
Prephenate dehydrogenase | NAD+ + Prephenate -> 3-(4-Hydroxyphenyl)pyruvate + CO2 + NADH | cytosol | 1.3.1.12 | WP_052604605.1 | -
Prephenate dehydratase | H+ + Prephenate -> CO2 + H2O + Phenylpyruvate | cytosol | 4.2.1.91 | WP_052604436.1 | -